Cholesterol biosynthesis in Gorilla gorilla gorilla

Class: Steroid biosynthesis. Proteins placed by automatic annotation (unreviewed entries).

Member: Delta(14)-sterol reductase (EC 1.3.1.70). Genes: LBR (G3RGW9), TM7SF2 (A0A2I2ZPT0)
  4,4-dimethyl-5alpha-cholesta-8,24-dien-3beta-ol + NADP(+) = 4,4-dimethyl-5alpha-cholesta-8,14,24-trien-3beta-ol + NADPH + H(+) [RHEA:18561]
  4,4-dimethyl-8,14-cholestadien-3beta-ol + NADPH + H(+) = 4,4-dimethyl-5alpha-cholest-8-en-3beta-ol + NADP(+) [RHEA:46812]
  5alpha-cholest-8,14-dien-3beta-ol + NADPH + H(+) = 5alpha-cholest-8-en-3beta-ol + NADP(+) [RHEA:46456]
Member: diphosphomevalonate decarboxylase (EC 4.1.1.33). Genes: MVD (G3R9Z3)
  (R)-5-diphosphomevalonate + ATP = isopentenyl diphosphate + ADP + CO2 + phosphate [RHEA:23732]
Member: 7-dehydrocholesterol reductase (EC 1.3.1.21); cholesterol-5,6-oxide hydrolase (EC 3.3.2.11). Genes: DHCR7 (G3QUK2)
  cholesterol + NADP(+) = 7-dehydrocholesterol + NADPH + H(+) [RHEA:23984]
  7-dehydrodesmosterol + NADPH + H(+) = desmosterol + NADP(+) [RHEA:46740]
  5,6beta-epoxy-5beta-cholestan-3beta-ol + H2O = 5alpha-cholestane-3beta,5,6beta-triol [RHEA:15113]
  5,6alpha-epoxy-5alpha-cholestan-3beta-ol + H2O = 5alpha-cholestane-3beta,5,6beta-triol [RHEA:11964]
Member: Delta(14)-sterol reductase (EC 1.3.1.70). Genes: TM7SF2 (G3QJR8)
  4,4-dimethyl-8,14-cholestadien-3beta-ol + NADPH + H(+) = 4,4-dimethyl-5alpha-cholest-8-en-3beta-ol + NADP(+) [RHEA:46812]
  5alpha-cholest-8,14-dien-3beta-ol + NADPH + H(+) = 5alpha-cholest-8-en-3beta-ol + NADP(+) [RHEA:46456]
  4,4-dimethyl-5alpha-cholesta-8,24-dien-3beta-ol + NADP(+) = 4,4-dimethyl-5alpha-cholesta-8,14,24-trien-3beta-ol + NADPH + H(+) [RHEA:18561]
